A KEGG organism pathway
Organism: Helicobacter suis (Prokaryotes > Bacteria > Campylobacterota > Helicobacter)
Projected from a reference pathway through KEGG orthologs, so not all of it need apply to this organism.

## Reactions
* UDP-alpha-D-galactose <=> UDP-glucose. UDP-glucose <=> UDP-alpha-D-galactose (R00291, EC 5.1.3.2). Catalysed by UDP-glucose 4-epimerase: galE (NHP194022_09680).
* D-Glucose 1-phosphate <=> UDP-glucose. UTP + D-Glucose 1-phosphate <=> Diphosphate + UDP-glucose (R00289, EC 2.7.7.9). Catalysed by UTP--glucose-1-phosphate uridylyltransferase: galU (NHP194022_13630).
* D-Glucose 1-phosphate <=> alpha-D-Glucose 6-phosphate (R00959, EC 5.4.2.2). Catalysed by phosphomannomutase / phosphoglucomutase: algC (NHP194022_06520).

Name of this pathway: Galactose metabolism - Helicobacter suis
KEGG pathway hsh00052
Class: Metabolism > Carbohydrate metabolism
